Organism: Chenopodium quinoa
Source: MapMan bin assignment (MapMan store resource 546)

Genes assigned to this bin (2):
- aur62003728-ra
- aur62016572-ra

MapMan bin: RNA processing > pre-RNA splicing > U2-type-intron-specific major spliceosome > U2 small nuclear ribonucleoprotein particle (snRNP) > pre-mRNA splicing factor (SF1)
Identifier: 16.1.1.2.8
Parent bin: RNA processing > pre-RNA splicing > U2-type-intron-specific major spliceosome > U2 small nuclear ribonucleoprotein particle (snRNP)
